Organism: Propionimicrobium PCR01-08-3, genome GCF_030286045.1 (Actinomycetota); 2 of 12 orthologous groups of one pathway present.

- ModB, ABC-type molybdate transport system, permease component (COG4149): QQ658_RS10690 (WP_286024838.1, 260 aa)
- MoeA, Molybdopterin Mo-transferase (COG0303; EC 2.10.1.1): QQ658_RS00545 (WP_286025743.1, 420 aa)
Not found in this genome: ModA (COG0725), ModC (COG4148), MoaA (COG2896), MoaC (COG0315), MoaE (COG0314), MoaD (COG1977), MobA (COG0746), MobB (COG1763), ThiF (COG0476), MoaB (COG0521)

Pathway or system: Molybdopterin biosynthesis.
